Organism: Glycine max
Source: MapMan bin assignment (MapMan store resource 533)

Genes assigned to this bin (1):
- IPK2 (inositol polyphosphate 6-/3-/5-kinase)

MapMan bin: Multi-process regulation > phosphatidylinositol and inositol phosphate system > biosynthesis > inositol phosphate kinase activities > inositol polyphosphate multikinase (IPK2)
Identifier: 27.6.1.5.2
Parent bin: Multi-process regulation > phosphatidylinositol and inositol phosphate system > biosynthesis > inositol phosphate kinase activities
